One subsystem of Gut microbiome atlas model msp_1548, a genome-scale metabolic model of unclassified Fournierella (metagenomic species pangenome msp_1548): 3 reactions.
The model file names no subsystems; reactions are grouped by the subsystem or pathway that their identifiers have in BiGG, VMH, KEGG or MetaCyc, so a group may be only a fragment of its pathway.

1. 3-Deoxy-D-manno-octulosonate-8-phosphate 8-phosphohydrolase, EC 3.1.3.45
   H2O + 3-Deoxy-D-manno-octulosonate8-phosphate => Phosphate + H+ + KDO  (cytosol)

2. CTP:3-deoxy-D-manno-octulosonate cytidylyltransferase, EC 2.7.7.38
   CTP + KDO => PPi + CMP-KDO  (cytosol)

3. sedoheptulose 7-phosphate isomerase, EC 5.-.-.-
   Sedoheptulose7-phosphate <=> D-Glycero-D-manno-heptose7-phosphate  (cytosol)

Subsystem: Lipopolysaccharide biosynthesis